Iron-sulfur cluster biosynthesis in Zemynaea arenosa

Class: Cofactor biosynthesis. Proteins placed by automatic annotation (unreviewed entries).

Member: cysteine desulfurase (EC 2.8.1.7). Genes: iscS (E4L96_14680, A0A4Y9SB15)
  (sulfur carrier)-H + L-cysteine = (sulfur carrier)-SH + L-alanine [RHEA:43892]
